L-proline biosynthesis in Nocardiopsis algeriensis

Class: Amino-acid biosynthesis. Proteins placed by automatic annotation (unreviewed entries).

Sub-pathway: L-glutamate 5-semialdehyde from L-glutamate
Step 1 of 2: glutamate 5-kinase (EC 2.7.2.11). Genes: proB (FHS13_001006, A0A841IS12)
  L-glutamate + ATP = L-glutamyl 5-phosphate + ADP [RHEA:14877]
Step 2 of 2: glutamate-5-semialdehyde dehydrogenase (EC 1.2.1.41). Genes: proA (FHS13_001008, A0A841IK85)
  L-glutamate 5-semialdehyde + phosphate + NADP(+) = L-glutamyl 5-phosphate + NADPH + H(+) [RHEA:19541]

Sub-pathway: L-proline from L-glutamate 5-semialdehyde
Step 1 of 1: pyrroline-5-carboxylate reductase (EC 1.5.1.2). Genes: proC (FHS13_002873, A0A841IS07)
  L-proline + NADP(+) = (S)-1-pyrroline-5-carboxylate + NADPH + 2 H(+) [RHEA:14109]
  L-proline + NAD(+) = (S)-1-pyrroline-5-carboxylate + NADH + 2 H(+) [RHEA:14105]

Not placed at a step:
Other members. Genes: FHS13_002466 (A0A841INV3)
